Photosynthesis > photophosphorylation > photosystem I > assembly and maintenance > assembly factor (YCF4)
Lactuca sativa, MapMan bin assignment (PLAZA 5.0)

Identifier: 1.1.4.3.4
Parent bin: Photosynthesis > photophosphorylation > photosystem I > assembly and maintenance

Genes assigned to this bin (1):
- Lsat_1_v5_gn_9_43721
